Organism: Tripterygium wilfordii
Source: MapMan bin assignment (PLAZA 5.0)

Genes assigned to this bin (5):
TWI14G0551, TWI18G1253, TWI34G1009, TWI36G0224, TWI60G1054

MapMan bin: External stimuli response > gravity > sensing and signalling > signalling protein factor (LAZY)
Identifier: 26.3.1.2
Parent bin: External stimuli response > gravity > sensing and signalling
